Phospholipid metabolism in Haematospirillum jordaniae

Class: Lipid metabolism. Proteins placed by automatic annotation (unreviewed entries).

Member: acyl phosphate:glycerol-3-phosphate acyltransferase (EC 2.3.1.275). Genes: plsY (AY555_09140, A0A143DEX4)
  an acyl phosphate + sn-glycerol 3-phosphate = a 1-acyl-sn-glycero-3-phosphate + phosphate [RHEA:34075]
Member: phosphate acyltransferase (EC 2.3.1.274). Genes: plsX (AY555_08215, A0A143DFX2)
  a fatty acyl-[ACP] + phosphate = an acyl phosphate + holo-[ACP] [RHEA:42292]
